Lipid metabolism > fatty acid biosynthesis > plastidial fatty acid synthase (ptFAS) system > acyl carrier protein (ptACP)
Medicago truncatula, MapMan bin assignment (PLAZA 5.0)

Identifier: 5.1.4.1
Parent bin: Lipid metabolism > fatty acid biosynthesis > plastidial fatty acid synthase (ptFAS) system

Genes assigned to this bin (4):
Medtr8g099920, Medtr1g081920, Medtr2g020360, Medtr4g118750
